One subsystem of KBase model GCF_000317795.1, a genome-scale metabolic model of Caldisphaera lagunensis DSM 15908: 11 reactions and 10 genes.
The model file names no subsystems; reactions are grouped by the subsystem or pathway that their identifiers have in BiGG, VMH, KEGG or MetaCyc, so a group may be only a fragment of its pathway.

reaction | equation | compartment | EC | gene rule | PMID
O3-acetyl-L-serine:hydrogen-sulfide 2-amino-2-carboxyethyltransferase | H2S + O-Acetyl-L-serine -> Acetate + L-Cysteine | cytosol | 2.5.1.47, 2.5.1.65 | CALAG_RS03870 | -
O-Acetyl-L-homoserine succinate-lyase (adding cysteine) | L-Cysteine + O-Acetyl-L-homoserine <-> Acetate + H+ + Cystathionine | cytosol | 2.5.1.48 | CALAG_RS02030 | -
O-Succinyl-L-homoserine succinate-lyase (deaminating; 2-oxobutanoate-forming) | H2O + O-Succinyl-L-homoserine -> NH3 + Succinate + H+ + 2-Oxobutyrate | cytosol | 2.5.1.48, 4.3.1.- | CALAG_RS02030 | -
S-Adenosyl-L-homocysteine hydrolase | H2O + S-Adenosyl-homocysteine <-> Homocysteine + Adenosine | cytosol | 3.3.1.1 | ahcY [CALAG_RS01130] | -
5-Methyltetrahydropteroyltri-L-glutamate:L-homocysteine S-methyltransferase | Homocysteine + 5-Methyltetrahydropteroyltri-L-glutamate <-> L-Methionine + Tetrahydropteroyltri-L-glutamate | cytosol | 2.1.1.14 | CALAG_RS06145 and CALAG_RS06140 | -
ATP:L-methionine S-adenosyltransferase | H2O + ATP + L-Methionine -> Phosphate + PPi + S-Adenosyl-L-methionine + H+ | cytosol | 2.5.1.6 | CALAG_RS07270 | -
S-adenosyl-L-methionine carboxy-lyase [(5-deoxy-5-adenosyl)(3-aminopropyl)methylsulfonium-forming] | S-Adenosyl-L-methionine + H+ -> CO2 + S-Adenosylmethioninamine | cytosol | 4.1.1.50 | speD [CALAG_RS03030] and speD [CALAG_RS02750] | -
S-Adenosylmethioninamine:putrescine 3-aminopropyltransferase | Putrescine + S-Adenosylmethioninamine -> H+ + 5-Methylthioadenosine + Spermidine | cytosol | 2.5.1.16 | speE [CALAG_RS04205] | -
S-methyl-5'-thioadenosine:phosphate S-methyl-5-thio-alpha-D-ribosyl-transferase | Phosphate + 5-Methylthioadenosine <-> Adenine + methylthioribose-1-phosphate | cytosol | 2.4.2.28 | CALAG_RS03060 | -
5-Methylthio-5-deoxy-D-ribose-1-phosphate ketol-isomerase | methylthioribose-1-phosphate <-> methylthioribulose-1-phosphate | cytosol | 5.3.1.23 | mtnA [CALAG_RS03790] | -
L-Cysteine hydrogen-sulfide-lyase (deaminating; pyruvate-forming) | NH3 + Pyruvate + H+ + H2S -> H2O + L-Cysteine | cytosol | 4.1.99.1, 4.4.1.1, 4.4.1.28 | - | -

Subsystem: Cysteine and methionine metabolism